LPS lipid A biosynthesis in Acidipila rosea

Class: Bacterial outer membrane biogenesis. Proteins placed by automatic annotation (unreviewed entries).

Member: UDP-N-acetylglucosamine diphosphorylase (EC 2.7.7.23); glucosamine-1-phosphate N-acetyltransferase (EC 2.3.1.157). Genes: glmU (C7378_0655, A0A4R1LBC6)
  N-acetyl-alpha-D-glucosamine 1-phosphate + UTP + H(+) = UDP-N-acetyl-alpha-D-glucosamine + diphosphate [RHEA:13509]
  alpha-D-glucosamine 1-phosphate + acetyl-CoA = N-acetyl-alpha-D-glucosamine 1-phosphate + CoA + H(+) [RHEA:13725]
Member: UDP-3-O-(3-hydroxymyristoyl)glucosamine N-acyltransferase (EC 2.3.1.191). Genes: lpxD (C7378_3368, A0A4R1L078), lpxD (C7378_1430, A0A4R1L6K4)
  a UDP-3-O-[(3R)-3-hydroxyacyl]-alpha-D-glucosamine + a (3R)-hydroxyacyl-[ACP] = a UDP-2-N,3-O-bis[(3R)-3-hydroxyacyl]-alpha-D-glucosamine + holo-[ACP] + H(+) [RHEA:53836]
Member: lipid-A-disaccharide synthase (EC 2.4.1.182). Genes: lpxB (C7378_1251, A0A4R1L645)
  a lipid X + a UDP-2-N,3-O-bis[(3R)-3-hydroxyacyl]-alpha-D-glucosamine = a lipid A disaccharide + UDP + H(+) [RHEA:67828]
